CASC3: predicted functional interactions
Reactome functional interaction network. Organism: Homo sapiens.

CASC3 has a predicted functional interaction (classifier score) with FMR1 (0.91), LARP4B (0.89), PAIP1 (0.91), STAU1 (0.91).